Organism: Streptomyces pluripotens. Proteins placed by automatic annotation (unreviewed entries).

Other members. Genes: LK07_26520 (A0A221P980)

Pathway: L-ascorbate biosynthesis (cofactor biosynthesis) in Streptomyces pluripotens.
